Reactions with no subsystem in Collinsella aerofaciens ERR2230140
Subsystem of AGORA2 Collinsella aerofaciens ERR2230140, a genome-scale metabolic model of Collinsella aerofaciens ERR2230140, version 2.01. It holds 5 reactions and 6 genes.

- ADP [cytosol] + 4 proton [extracellular space] + hydrogenphosphate [cytosol] → ATP [cytosol] + Water [cytosol] + 3 proton [cytosol]. ATP synthase (four protons for one ATP) (EC 3.6.3.14), encoded by ERR2230140.contigs.RAST.CDS.955 and ERR2230140.contigs.RAST.CDS.954 and unknown gene and ERR2230140.contigs.RAST.CDS.952 and ERR2230140.contigs.RAST.CDS.953 and unknown gene and ERR2230140.contigs.RAST.CDS.951 and unknown genes.
- Reduced ferredoxin + Nicotinamide adenine dinucleotide phosphate → Oxidized ferredoxin + proton + Nicotinamide adenine dinucleotide phosphate - reduced in the cytosol. frdo (EC 1.18.1.2), no gene assigned.
- Reduced ferredoxin → Oxidized ferredoxin + Hydrogen in the cytosol. hydrogen:ferredoxin oxidoreductase (EC 1.12.7.2), no gene assigned.
- 2 proton [cytosol] + Nitrate [cytosol] + Ubiquinol-8 [cytosol] → Water [cytosol] + 2 proton [extracellular space] + Nitrite [cytosol] + Ubiquinone-8 [cytosol]. Nitrate reductase (Ubiquinol-8) (EC 1.7.99.4), encoded by unknown genes and ERR2230140.contigs.RAST.CDS.797.
- 0.0030965 10-Formyltetrahydrofolate + 0.0030965 2-Demethylmenaquinone 8 + 0.0030965 5-Methyltetrahydrofolate + 0.0030965 acyl carrier protein + 0.025011 Peptidoglycan polymer (n subunits) + 0.0030965 Adenosylcobalamin + 0.42793 L-alanine + 0.0030965 S-Adenosyl-L-methionine + 0.2467 L-arginine + 0.20083 L-asparagine + 0.20083 L-aspartate + 40.1102 ATP + 0.0030965 calcium(2+) + 0.0030965 Chloride + 0.010648 cardiolipin (tetraoctadecanoyl, n-C18:0) + 0.010648 cardiolipin (14-methyl-hexadecanoyl, anteiso-C17) + 0.010648 cardiolipin (15-methyl-hexadecanoyl, iso-C17) + 0.0030965 Coenzyme A + 0.0030965 Co2+ + 0.084104 CTP + 0.0030965 Cu2+ + 0.076147 L-cysteine + 0.012804 dATP + 0.019234 dCTP + 0.019234 dGTP + DNA replication + 0.012804 dTTP + 0.0030965 Flavin adenine dinucleotide oxidized + 0.0030965 Fe2+ + 0.0030965 Fe3+ + 0.21909 L-glutamine + 0.21909 L-glutamate + 0.50987 Glycine + 0.001806 glycerol teichoic acid (n=45), linked, unsubstituted + 0.001806 glycerol teichoic acid (n=45), linked, D-ala substituted + 0.001806 glycerol teichoic acid (n=45), linked, glucose substituted + 0.0030965 Reduced glutathione + 0.13541 GTP + 35.5403 Water + 0.079264 L-histidine + 0.2418 L-isoleucine + 0.0030965 potassium + 0.37539 L-leucine + 0.28544 L-lysine + 0.1278 L-methionine + 0.0030965 magnesium + 0.0030965 Mn2+ + 0.0030965 Menaquinone 8 + 0.0030965 Nicotinamide adenine dinucleotide + 0.0030965 Nicotinamide adenine dinucleotide phosphate + 0.010648 phosphatidylethanolamine (dioctadecanoyl, n-C18:0) + 0.010648 Phosphatidylethanolamine (14-methyl-hexadecanoyl, anteiso-C17) + 0.010648 Phosphatidylethanolamine (15-methyl-hexadecanoyl, iso-C17) + 0.010648 Phosphatidylglycerol (dioctadecanoyl, n-C18:0) + 0.010648 Phosphatidylglycerol (14-methyl-hexadecanoyl, anteiso-C17) + 0.010648 Phosphatidylglycerol (15-methyl-hexadecanoyl, iso-C17) + 0.15452 L-phenylalanine + 0.0030965 Protoheme + 0.18435 L-proline + Protein biosynthesis + 0.0030965 Putrescine + 0.0030965 Pyridoxal 5-phosphate + 0.0030965 Ubiquinone-8 + 0.0030965 Riboflavin + RNA transcription + 0.17946 L-serine + 0.0030965 Siroheme + 0.0030965 sulfate + 0.0030965 Spermidine + 0.001885 minor teichoic acid (acetylgalactosamine glucose phosphate, n=30) + 0.0030965 5,6,7,8-Tetrahydrofolate + 0.0030965 Thiamine diphosphate + 0.21107 L-threonine + 0.047202 L-tryptophan + 0.12068 L-tyrosine + 0.025011 Undecaprenyl diphosphate + 0.090832 UTP + 0.35223 L-valine + 0.0030965 Zinc → 0.025011 Peptidoglycan polymer (n-1 subunits) + 40 ADP + 0.0030965 apoprotein + Produced biomass + 0.0030965 Cobinamide + 0.0030965 5,6-Dimethylbenzimidazole + 40 proton + 39.9969 hydrogenphosphate + 0.48459 Diphosphate in the cytosol. bio1, no gene assigned.

Genes: ERR2230140.contigs.RAST.CDS.955, ERR2230140.contigs.RAST.CDS.954, ERR2230140.contigs.RAST.CDS.952, ERR2230140.contigs.RAST.CDS.953, ERR2230140.contigs.RAST.CDS.951, ERR2230140.contigs.RAST.CDS.797